protein > synthesis > ribosomal protein > prokaryotic > chloroplast > 30S subunit > S31
Physcomitrium patens, MapMan bin assignment (MapMan 3, cosmoss V1.6)

Identifier: 29.2.1.1.1.1.31
Parent bin: protein > synthesis > ribosomal protein > prokaryotic > chloroplast > 30S subunit

Genes assigned to this bin (2):
- Pp1s258_80V6.1
- Pp1s29_213V6.1
